One subsystem of AGORA2 Staphylococcus warneri L37603, a genome-scale metabolic model of Staphylococcus warneri L37603, version 2.01: 16 reactions and 23 genes.

- N-acetyl-D-glucosamine 6-phosphate(2-) <-> N-Acetyl-D-glucosamine 1-phosphate in the cytosol. Phosphoacetylglucosamine Mutase (EC 5.4.2.3), encoded by WP_002451685.1 or STAWA0001_RS07960. MetaNetX MNXR95250.
- N-Acetyl-D-glucosamine 1-phosphate + H+ + UTP -> Diphosphate + UDP-N-acetyl-alpha-D-glucosamine(2-) in the cytosol. UDP-N-Acetylglucosamine Diphosphorylase (EC 2.7.7.23), encoded by 596319.3.1637_5_4.peg. MetaNetX MNXR105033.
- UDP-N-acetyl-alpha-D-glucosamine(2-) <-> UDP-N-acetyl-D-mannosamine in the cytosol. UDP-N-acetylglucosamine 2-epimerase (EC 5.1.3.14), encoded by STAWA0001_RS07835 or WP_037552380.1. MetaNetX MNXR55976.
- UDP-N-acetyl-D-mannosamine + Undecaprenyl diphospho N-acetyl-glucosamine <-> N-Acetyl-beta-D-mannosaminyl-1,4-N-acetyl-D- glucosaminyldiphosphoundecaprenol + H+ + UDP in the cytosol. beta-1,4-N-acetylmannosaminyltransferase (EC 2.4.1.187), encoded by WP_002451035.1 or STAWA0001_RS04700. MetaNetX MNXR71097.
- H2O + UDP-N-acetyl-alpha-D-glucosamine(2-) <-> N-acetyl-D-mannosamine + H+ + UDP in the cytosol. UDP-N-acetyl-D-glucosamine 2-epimerase (Hydrolysis) (EC 3.2.1.183, 5.1.3.14, 5.1.3.7), encoded by STAWA0001_RS07835 or WP_037552380.1. KEGG R00414; MetaNetX MNXR105025.
- N-acetyl-D-mannosamine + H2O + Phosphoenolpyruvate -> N-acetylneuraminate + phosphate in the cytosol. N-acetylneuraminate synthase (EC 2.5.1.56, 4.1.3.19), encoded by WP_002452129.1. MetaNetX MNXR26433.
- UDP-N-acetyl-alpha-D-glucosamine(2-) <-> UDP-N-acetyl-D-galactosamine(2-) in the cytosol. UDP-N-Acetylglucosamine 4-Epimerase (EC 5.1.3.7), encoded by WP_002451995.1 or STAWA0001_RS09275. MetaNetX MNXR55978.
- Phosphoenolpyruvate + UDP-N-acetyl-alpha-D-glucosamine(2-) <-> phosphate + UDP-N-acetyl-3-O-(1-carboxyvinyl)-D-glucosamine in the cytosol. UDP-N-acetylglucosamine 1-carboxyvinyltransferase (EC 2.5.1.7), encoded by WP_002451673.1 or STAWA0001_RS07785 or STAWA0001_RS07900 or WP_002451650.1. MetaNetX MNXR55980.
- N-acetyl-D-mannosamine 6-phosphate(2-) + H2O + Phosphoenolpyruvate -> N-Acetylneuraminate 9-phosphate + phosphate in the cytosol. N-Acetylneuraminate 9-Phosphate Pyruvate-Lyase (Pyruvate-Phosphorylating) (EC 2.5.1.57), encoded by WP_002452129.1. MetaNetX MNXR95288.
- N-acetyl-D-glucosamine 6-phosphate(2-) + H2O -> Acetate + D-Glucosamine 6-phosphate in the cytosol. N-Acetylglucosamine-6-Phosphate Deacetylase (EC 3.5.1.25), encoded by WP_037552029.1 or STAWA0001_RS04365. Rhea 22939; KEGG R02059; MetaNetX MNXR95528.
- D-Glucosamine 6-phosphate + H2O -> D-Fructose 6-phosphate + Ammonium in the cytosol. Glucosamine-6-Phosphate Deaminase (EC 3.5.99.6), encoded by STAWA0001_RS05000 or WP_002451096.1. Rhea 12175; KEGG R00765; MetaNetX MNXR99905.
- D-Fructose 6-phosphate + L-glutamine -> D-Glucosamine 6-phosphate + L-glutamate in the cytosol. Glutamine-Fructose-6-Phosphate Transaminase (EC 2.6.1.16), encoded by 596319.3.1608.peg. MetaNetX MNXR100107.
- N,N-diacetylchitobiose + H2O <-> 2 N-acetyl-D-glucosamine in the cytosol. Hexosaminidase (EC 3.2.1.52), encoded by STAWA0001_RS07490. MetaNetX MNXR5635.
- CDPglucose -> CDP-4-dehydro-6-deoxy-D-glucose + H2O in the cytosol. CDPglucose 4,6-hydro-lyase (EC 4.2.1.45), encoded by WP_002451967.1 or STAWA0001_RS09460. MetaNetX MNXR15051.
- UDP-glucosamine <-> UDP-galactosamine in the cytosol. UDPglucosamine 4-epimerase, encoded by STAWA0001_RS09275 or WP_002451995.1.
- D-galactosamine-6-phosphate + H2O -> Ammonium + D-Tagatose 6-phosphate in the cytosol. Galactosamine-6-phosphate deaminase, encoded by WP_037552366.1.

Subsystem: Aminosugar metabolism